# RNA processing > organelle machineries > RNA modification > tRNA thiolation > MnmA pathway

Organism: Cyanidioschyzon merolae
Source: MapMan bin assignment (Mercator4 X4, Ensembl Plants 39)

RNA processing > organelle machineries > RNA modification > tRNA thiolation > MnmA pathway > tRNA thiouridylase (2):
CYME_CMT380C CYME_CMT278C

Identifier: 16.10.4.1.1
Parent bin: RNA processing > organelle machineries > RNA modification > tRNA thiolation
Child terms with annotated genes: RNA processing > organelle machineries > RNA modification > tRNA thiolation > MnmA pathway > tRNA thiouridylase (2)
